Coenzyme A biosynthesis in Nocardia macrotermitis

Class: Cofactor biosynthesis. Proteins placed by automatic annotation (unreviewed entries).

Sub-pathway: CoA from (R)-pantothenate
Step 1 of 5: pantothenate kinase (EC 2.7.1.33). Genes: coaX (NRB20_10850, A0A7K0CWZ4), coaA_2 (NRB20_28710, A0A7K0D216)
  (R)-pantothenate + ATP = (R)-4'-phosphopantothenate + ADP + H(+) [RHEA:16373]
Step 3 of 5: phosphopantothenoylcysteine decarboxylase (EC 4.1.1.36); phosphopantothenate--cysteine ligase (CTP) (EC 6.3.2.5). Genes: coaBC (NRB20_50920, A0A7K0D8Q7)
  N-[(R)-4-phosphopantothenoyl]-L-cysteine + H(+) = (R)-4'-phosphopantetheine + CO2 [RHEA:16793]
  (R)-4'-phosphopantothenate + L-cysteine + CTP = N-[(R)-4-phosphopantothenoyl]-L-cysteine + CMP + diphosphate + H(+) [RHEA:19397]
Step 4 of 5: pantetheine-phosphate adenylyltransferase (EC 2.7.7.3). Genes: coaD (NRB20_15440, A0A7K0CYA4)
  (R)-4'-phosphopantetheine + ATP + H(+) = 3'-dephospho-CoA + diphosphate [RHEA:19801]
Step 5 of 5: dephospho-CoA kinase (EC 2.7.1.24). Genes: coaE (NRB20_42670, A0A7K0D602)
  3'-dephospho-CoA + ATP = ADP + CoA + H(+) [RHEA:18245]
